Phenylalanine, tyrosine and tryptophan biosynthesis - Citrobacter sp. TSA-1
KEGG pathway cib00400
Organism: Citrobacter sp. TSA-1 (Prokaryotes > Bacteria > Enterobacteria > Citrobacter)
Genes are placed on KEGG's reference pathway by orthology. The organism may not use every step.
Class: Metabolism > Amino acid metabolism

## Shikimate pathway, phosphoenolpyruvate + erythrose-4P => chorismate (module M00022, complete in this genome)
(1) Phosphoenolpyruvate + D-Erythrose 4-phosphate => 2-Dehydro-3-deoxy-D-arabino-heptonate 7-phosphate. Phosphoenolpyruvate + D-Erythrose 4-phosphate + H2O <=> 2-Dehydro-3-deoxy-D-arabino-heptonate 7-phosphate + Orthophosphate (R01826, EC 2.5.1.54). Catalysed by 3-deoxy-7-phosphoheptulonate synthase: aroF (HF677_006050), aroH (HF677_013055), aroG (HF677_016055).
(2) 2-Dehydro-3-deoxy-D-arabino-heptonate 7-phosphate => 3-Dehydroquinate. 2-Dehydro-3-deoxy-D-arabino-heptonate 7-phosphate <=> 3-Dehydroquinate + Orthophosphate (R03083, EC 4.2.3.4). Catalysed by 3-dehydroquinate synthase: aroB (HF677_001540).
(3) 3-Dehydroquinate <=> 3-Dehydroshikimate. 3-Dehydroquinate <=> 3-Dehydroshikimate + H2O (R03084, EC 4.2.1.10). Catalysed by 3-dehydroquinate dehydratase I: aroD (HF677_013000).
(4) 3-Dehydroshikimate <=> Shikimate. Shikimate + NADP+ <=> 3-Dehydroshikimate + NADPH + H+ (R02413, EC 1.1.1.25, 1.1.1.282). Catalysed by shikimate dehydrogenase: aroE (HF677_002010); quinate/shikimate dehydrogenase: ydiB (HF677_012995).
(5) Shikimate => Shikimate 3-phosphate. ATP + Shikimate <=> ADP + Shikimate 3-phosphate (R02412, EC 2.7.1.71). Catalysed by shikimate kinase: aroK (HF677_001535), aroL (HF677_018020).
(6) Shikimate 3-phosphate <=> 5-O-(1-Carboxyvinyl)-3-phosphoshikimate. Phosphoenolpyruvate + Shikimate 3-phosphate <=> Orthophosphate + 5-O-(1-Carboxyvinyl)-3-phosphoshikimate (R03460, EC 2.5.1.19). Catalysed by 3-phosphoshikimate 1-carboxyvinyltransferase: aroA (HF677_015295).
(7) 5-O-(1-Carboxyvinyl)-3-phosphoshikimate => Chorismate. 5-O-(1-Carboxyvinyl)-3-phosphoshikimate <=> Chorismate + Orthophosphate (R01714, EC 4.2.3.5). Catalysed by chorismate synthase: aroC (HF677_007235).

## Tryptophan biosynthesis, chorismate => tryptophan (module M00023, complete in this genome)
(1) Chorismate => Anthranilate. Chorismate + Ammonia <=> Anthranilate + Pyruvate + H2O (R00985, EC 4.1.3.27). Catalysed by anthranilate synthase component I: HF677_010945; anthranilate synthase/phosphoribosyltransferase: trpD (HF677_010940). Alternatively: Chorismate + L-Glutamine <=> Anthranilate + Pyruvate + L-Glutamate (R00986, EC 4.1.3.27). Catalysed by anthranilate synthase component I: HF677_010945; anthranilate synthase/phosphoribosyltransferase: trpD.
(2) Anthranilate <=> N-(5-Phospho-D-ribosyl)anthranilate. N-(5-Phospho-D-ribosyl)anthranilate + Diphosphate <=> Anthranilate + 5-Phospho-alpha-D-ribose 1-diphosphate (R01073, EC 2.4.2.18). Catalysed by anthranilate synthase/phosphoribosyltransferase: trpD.
(3) N-(5-Phospho-D-ribosyl)anthranilate <=> 1-(2-Carboxyphenylamino)-1-deoxy-D-ribulose 5-phosphate (R03509, EC 5.3.1.24). Catalysed by indole-3-glycerol phosphate synthase / phosphoribosylanthranilate isomerase: trpCF (HF677_010935).
(4) 1-(2-Carboxyphenylamino)-1-deoxy-D-ribulose 5-phosphate <=> Indoleglycerol phosphate. 1-(2-Carboxyphenylamino)-1-deoxy-D-ribulose 5-phosphate <=> Indoleglycerol phosphate + CO2 + H2O (R03508, EC 4.1.1.48). Catalysed by indole-3-glycerol phosphate synthase / phosphoribosylanthranilate isomerase: trpCF.
(5) Indoleglycerol phosphate <=> L-Tryptophan. L-Serine + Indoleglycerol phosphate <=> L-Tryptophan + D-Glyceraldehyde 3-phosphate + H2O (R02722, EC 4.2.1.20). Catalysed by tryptophan synthase alpha chain: trpA (HF677_010925); tryptophan synthase beta chain: trpB (HF677_010930).

## Phenylalanine biosynthesis, chorismate => phenylpyruvate => phenylalanine (module M00024, complete in this genome)
(1) Chorismate <=> Prephenate (R01715, EC 5.4.99.5). Catalysed by chorismate mutase / prephenate dehydratase: pheA (HF677_006060); chorismate mutase / prephenate dehydrogenase: tyrA (HF677_006055).
(2) Prephenate => Phenylpyruvate. Prephenate <=> Phenylpyruvate + H2O + CO2 (R01373, EC 4.2.1.51). Catalysed by chorismate mutase / prephenate dehydratase: pheA.
(3) Phenylpyruvate <=> L-Phenylalanine. L-Phenylalanine + 2-Oxoglutarate <=> Phenylpyruvate + L-Glutamate (R00694, EC 2.6.1.1, 2.6.1.57, 2.6.1.9). Catalysed by aspartate aminotransferase: aspC (HF677_015200); histidinol-phosphate aminotransferase: hisC (HF677_009220); aromatic-amino-acid transaminase: tyrB (HF677_022015).

## Tyrosine biosynthesis, chorismate => HPP => tyrosine (module M00025, complete in this genome)
(1) Chorismate <=> Prephenate. Reaction R01715 (pheA, tyrA), as in step 1 of module M00024.
(2) Prephenate <=> 3-(4-Hydroxyphenyl)pyruvate. Prephenate + NAD+ <=> 3-(4-Hydroxyphenyl)pyruvate + CO2 + NADH + H+ (R01728, EC 1.3.1.12). Catalysed by chorismate mutase / prephenate dehydrogenase: tyrA.
(3) 3-(4-Hydroxyphenyl)pyruvate <=> L-Tyrosine. L-Tyrosine + 2-Oxoglutarate <=> 3-(4-Hydroxyphenyl)pyruvate + L-Glutamate (R00734, EC 2.6.1.1, 2.6.1.57, 2.6.1.9). Catalysed by aspartate aminotransferase: aspC; histidinol-phosphate aminotransferase: hisC; aromatic-amino-acid transaminase: tyrB.

## Further reactions
  Prephenate => L-Arogenate. Oxaloacetate + L-Arogenate <=> L-Aspartate + Prephenate (R01731, EC 2.6.1.57). Catalysed by aromatic-amino-acid transaminase: tyrB.
  L-Arogenate => L-Phenylalanine. L-Arogenate <=> L-Phenylalanine + H2O + CO2 (R00691, EC 4.2.1.51). Catalysed by chorismate mutase / prephenate dehydratase: pheA.
  Shikimate <=> 3-Dehydroshikimate. Shikimate + NAD+ <=> 3-Dehydroshikimate + NADH + H+ (R06847, EC 1.1.1.282). Catalysed by quinate/shikimate dehydrogenase: ydiB.
  Indoleglycerol phosphate <=> Indole. Indoleglycerol phosphate <=> Indole + D-Glyceraldehyde 3-phosphate (R02340, EC 4.2.1.20). Catalysed by tryptophan synthase alpha chain: trpA; tryptophan synthase beta chain: trpB.
  Indole => L-Tryptophan. L-Serine + Indole <=> L-Tryptophan + H2O (R00674, EC 4.2.1.20). Catalysed by tryptophan synthase alpha chain: trpA; tryptophan synthase beta chain: trpB.
  Quinate <=> 3-Dehydroquinate. Quinate + NAD+ <=> 3-Dehydroquinate + NADH + H+ (R01872, EC 1.1.1.282). Catalysed by quinate/shikimate dehydrogenase: ydiB.
  Quinate <=> 3-Dehydroquinate. Quinate + NADP+ <=> 3-Dehydroquinate + NADPH + H+ (R06846, EC 1.1.1.282). Catalysed by quinate/shikimate dehydrogenase: ydiB.

## Modules complete in this genome
  Shikimate pathway, phosphoenolpyruvate + erythrose-4P => chorismate (M00022)
  Tryptophan biosynthesis, chorismate => tryptophan (M00023)
  Phenylalanine biosynthesis, chorismate => phenylpyruvate => phenylalanine (M00024)
  Tyrosine biosynthesis, chorismate => HPP => tyrosine (M00025)
